Organism: Canis lupus familiaris
Source: Rat Genome Database Pathway Ontology annotations
Evidence codes: ISO sequence orthology

Genes annotated directly: ISO from SMPDB (29):
- CHRNA4 (cholinergic receptor nicotinic alpha 4 subunit)
- SLC6A4 (solute carrier family 6 member 4)
- PCSK2 (proprotein convertase subtilisin/kexin type 2)
- FXYD2 (FXYD domain containing ion transport regulator 2)
- CHRNB2 (cholinergic receptor nicotinic beta 2 subunit)
- ATP1B4 (ATPase Na+/K+ transporting family member beta 4)
- CACNA1A (calcium voltage-gated channel subunit alpha1 A)
- GRIN2A (glutamate ionotropic receptor NMDA type subunit 2A)
- CACNA2D2 (calcium voltage-gated channel auxiliary subunit alpha2delta 2)
- OPRM1 (opioid receptor mu 1)
- POMC (proopiomelanocortin)
- HTR1A (5-hydroxytryptamine receptor 1A)
- ADRA1A (adrenoceptor alpha 1A)
- GRIN3A (glutamate ionotropic receptor NMDA type subunit 3A)
- ATP1A1 (ATPase Na+/K+ transporting subunit alpha 1)
- DRD1 (dopamine receptor D1)
- SLC6A2 (solute carrier family 6 member 2)
- SCN1B (sodium voltage-gated channel beta subunit 1)
- CACNB1 (calcium voltage-gated channel auxiliary subunit beta 1)
- SCN10A (sodium voltage-gated channel alpha subunit 10)
- ATP1A3 (ATPase Na+/K+ transporting subunit alpha 3)
- GRIN1 (glutamate ionotropic receptor NMDA type subunit 1)
- ATP1B3 (ATPase Na+/K+ transporting subunit beta 3)
- ATP1A4 (ATPase Na+/K+ transporting subunit alpha 4)
- KCND2 (potassium voltage-gated channel subfamily D member 2)
- ATP1B2 (ATPase Na+/K+ transporting subunit beta 2)
- ATP1B1 (ATPase Na+/K+ transporting subunit beta 1)
- KCNIP2 (potassium voltage-gated channel interacting protein 2)
- SLC6A3 (solute carrier family 6 member 3)

Pathway: buprenorphine pharmacodynamics pathway
The pathway of buprenorphine-target interaction and of the biochemical or physiological responses to drug. The drug is a non-selective, mixed agonist-antagonist opioid receptor modulator. Genetic variations can cause differences in the response of the organism to the drug.
Identifier: PW:0002191
Parent terms: is a buprenorphine drug pathway
